Organism: Metallibacterium scheffleri. Proteins placed by automatic annotation (unreviewed entries).

Sub-pathway: L-serine from 3-phospho-D-glycerate
Step 1 of 3: phosphoglycerate dehydrogenase (EC 1.1.1.95); 2-oxoglutarate reductase (EC 1.1.1.399). Genes: B1806_05230 (A0A4S3KQ34)
  (2R)-3-phosphoglycerate + NAD(+) = 3-phosphooxypyruvate + NADH + H(+) [RHEA:12641]
  (R)-2-hydroxyglutarate + NAD(+) = 2-oxoglutarate + NADH + H(+) [RHEA:49612]
Step 2 of 3: phosphoserine transaminase (EC 2.6.1.52). Genes: serC (B1806_13610, A0A4S3KIH0)
  O-phospho-L-serine + 2-oxoglutarate = 3-phosphooxypyruvate + L-glutamate [RHEA:14329]
  4-(phosphooxy)-L-threonine + 2-oxoglutarate = (R)-3-hydroxy-2-oxo-4-phosphooxybutanoate + L-glutamate [RHEA:16573]

Pathway: L-serine biosynthesis (amino-acid biosynthesis) in Metallibacterium scheffleri.
